One subsystem of EMBL GEMs Halolactibacillus miurensis DSM 17074, a genome-scale metabolic model of Halolactibacillus miurensis DSM 17074: 59 reactions and 1 gene.
The model file names no subsystems; reactions are grouped by the subsystem or pathway that their identifiers have in BiGG, VMH, KEGG or MetaCyc, so a group may be only a fragment of its pathway.

1. LalaDgluMdap (tripeptide) transport via diffusion (extracellular to periplasm)
   L-alanine-D-glutamate-meso-2,6-diaminoheptanedioate [extracellular space] <=> L-alanine-D-glutamate-meso-2,6-diaminoheptanedioate [periplasm]

2. Acetate transport via diffusion (extracellular to periplasm)
   Acetate [extracellular space] <=> Acetate [periplasm]
   Genes: WP_062323104.1

3. D-alanyl-D-alanine (DalaDala) transport via diffusion (extracellular to periplasm)
   D-Alanyl-D-alanine [extracellular space] <=> D-Alanyl-D-alanine [periplasm]

4. L-alanine transport via diffusion (extracellular to periplasm)
   L-Alanine [extracellular space] <=> L-Alanine [periplasm]

5. GlcNAc-anhMurNAc transport via diffusion (extracellular to periplasm)
   N-Acetyl-D-glucosamine(anhydrous)N-Acetylmuramic acid [extracellular space] <=> N-Acetyl-D-glucosamine(anhydrous)N-Acetylmuramic acid [periplasm]

6. L-arginine transport via diffusion (extracellular to periplasm)
   L-Arginine [extracellular space] <=> L-Arginine [periplasm]

7. L-aspartate transport via diffusion (extracellular to periplasm)
   L-Aspartate [extracellular space] <=> L-Aspartate [periplasm]

8. Butyrate transport via diffusion (extracellular to periplasm)
   Butyrate (n-C4:0) [extracellular space] <=> Butyrate (n-C4:0) [periplasm]
   Genes: WP_062323104.1

9. Calcium (Ca+2) transport via diffusion (extracellular to periplasm), EC 3.6.3.8
   Calcium [extracellular space] <=> Calcium [periplasm]
   Genes: WP_062323104.1

10. Cadmium (Cd+2) transport via diffusion (extracellular to periplasm)
   Cadmium [extracellular space] <=> Cadmium [periplasm]
   Genes: WP_062323104.1

11. Chloride (Cl-1) transport via diffusion (extracellular to periplasm)
   Chloride [extracellular space] <=> Chloride [periplasm]
   Genes: WP_062323104.1

12. CO2 transport via diffusion (extracellular to periplasm)
   CO2 [extracellular space] <=> CO2 [periplasm]
   Genes: WP_062323104.1

13. Cobalt (Co+2) transport via diffusion (extracellular to periplasm)
   Co2+ [extracellular space] <=> Co2+ [periplasm]
   Genes: WP_062323104.1

14. L-carnitine transport via diffusion (extracellular to periplasm)
   L-Carnitine [extracellular space] <=> L-Carnitine [periplasm]

15. Copper (Cu+2) transport via diffusion (extracellular to periplasm)
   Cu2+ [extracellular space] <=> Cu2+ [periplasm]
   Genes: WP_062323104.1

16. L-cysteine transport via diffusion (extracellular to periplasm)
   L-Cysteine [extracellular space] <=> L-Cysteine [periplasm]

17. Ethanol transport via diffusion (extracellular to periplasm)
   Ethanol [extracellular space] <=> Ethanol [periplasm]
   Genes: WP_062323104.1

18. Iron (II) transport via diffusion (extracellular to periplasm)
   Fe2+ [extracellular space] <=> Fe2+ [periplasm]
   Genes: WP_062323104.1

19. Iron (III) transport via diffusion (extracellular to periplasm)
   Fe3+ [extracellular space] <=> Fe3+ [periplasm]
   Genes: WP_062323104.1

20. Formate transport via diffusion (extracellular to periplasm)
   Formate [extracellular space] <=> Formate [periplasm]
   Genes: WP_062323104.1

21. Fumarate transport via diffusion (extracellular to periplasm)
   Fumarate [extracellular space] <=> Fumarate [periplasm]

22. D-galactose transport via diffusion (extracellular to periplasm)
   D-Galactose [extracellular space] <=> D-Galactose [periplasm]

23. Gamma-butyrobetaine transport via diffusion (extracellular to periplasm)
   Gamma-butyrobetaine [extracellular space] <=> Gamma-butyrobetaine [periplasm]

24. Glucose transport via diffusion (extracellular to periplasm)
   D-Glucose [extracellular space] <=> D-Glucose [periplasm]

25. D-glucuronat transport via diffusion (extracellular to periplasm)
   D-Glucuronate [extracellular space] <=> D-Glucuronate [periplasm]
   Genes: WP_062323104.1

26. Glycerol transport via diffusion (extracellular to periplasm)
   Glycerol [extracellular space] <=> Glycerol [periplasm]
   Genes: WP_062323104.1

27. Glycine transport via diffusion (extracellular to periplasm)
   Glycine [extracellular space] <=> Glycine [periplasm]

28. H2O transport via diffusion (extracellular to periplasm)
   H2O [extracellular space] <=> H2O [periplasm]
   Genes: WP_062323104.1 (can also be spontaneous)

29. Hydrogen transport via diffusion (extracellular to periplasm)
   H2 [extracellular space] <=> H2 [periplasm]
   Genes: WP_062323104.1

30. Mercury (Hg+2) transport via diffusion (extracellular to periplasm)
   Hg2+ [extracellular space] <=> Hg2+ [periplasm]

31. Proton transport via diffusion (extracellular to periplasm)
   H+ [extracellular space] <=> H+ [periplasm]
   Genes: WP_062323104.1

32. Hypoxanthine transport via diffusion (extracellular to periplasm)
   Hypoxanthine [extracellular space] <=> Hypoxanthine [periplasm]
   Genes: WP_062323104.1

33. L-isoleucine transport via diffusion (extracellular to periplasm)
   L-Isoleucine [extracellular space] <=> L-Isoleucine [periplasm]
   Genes: WP_062323104.1

34. Potassium transport via diffusion (extracellular to periplasm)
   Potassium [extracellular space] <=> Potassium [periplasm]
   Genes: WP_062323104.1

35. Lactose transport via diffusion (extracellular to periplasm)
   Lactose [extracellular space] <=> Lactose [periplasm]

36. L-leucine transport via diffusion (extracellular to periplasm)
   L-Leucine [extracellular space] <=> L-Leucine [periplasm]
   Genes: WP_062323104.1

37. L-lysine transport via diffusion (extracellular to periplasm)
   L-Lysine [extracellular space] <=> L-Lysine [periplasm]
   Genes: WP_062323104.1

38. 2-O-alpha-mannosyl-D-glycerate transport via diffusion (extracellular to periplasm)
   2(alpha-D-Mannosyl)-D-glycerate [extracellular space] <=> 2(alpha-D-Mannosyl)-D-glycerate [periplasm]

39. Methanol transport via diffusion (extracellular to periplasm)
   Methanol [extracellular space] <=> Methanol [periplasm]
   Genes: WP_062323104.1

40. Magnesium (Mg+2) transport via diffusion (extracellular to periplasm)
   Magnesium [extracellular space] <=> Magnesium [periplasm]
   Genes: WP_062323104.1

41. Manganese (Mn+2) transport via diffusion (extracellular to periplasm)
   Mn2+ [extracellular space] <=> Mn2+ [periplasm]
   Genes: WP_062323104.1

42. Sodium transport via diffusion (extracellular to periplasm)
   Sodium [extracellular space] <=> Sodium [periplasm]
   Genes: WP_062323104.1

43. Ammonia transport via diffusion (extracellular to periplasm)
   Ammonium [extracellular space] <=> Ammonium [periplasm]
   Genes: WP_062323104.1 (can also be spontaneous)

44. Nickel transport via diffusion (extracellular to periplasm)
   Nickel [extracellular space] <=> Nickel [periplasm]
   Genes: WP_062323104.1

45. Nitrite transport via diffusion (extracellular to periplasm)
   Nitrite [extracellular space] <=> Nitrite [periplasm]
   Genes: WP_062323104.1

46. Nitrate transport via diffusion (extracellular to periplasm)
   Nitrate [extracellular space] <=> Nitrate [periplasm]
   Genes: WP_062323104.1

47. Phosphate transport via diffusion (extracellular to periplasm)
   Phosphate [extracellular space] <=> Phosphate [periplasm]
   Genes: WP_062323104.1

48. Propionate transport via diffusion
   Propionate (n-C3:0) [extracellular space] <=> Propionate (n-C3:0) [periplasm]
   Genes: WP_062323104.1

49. 3-phenylpropionate transport via diffusion (extracellular to periplasm)
   Phenylpropanoate [extracellular space] <=> Phenylpropanoate [periplasm]

50. Putrescine transport via diffusion (extracellular to periplasm)
   Putrescine [extracellular space] <=> Putrescine [periplasm]

51. Pyruvate transport via diffusion (extracellular to periplasm)
   Pyruvate [extracellular space] <=> Pyruvate [periplasm]
   Genes: WP_062323104.1

52. Ribose transport via diffusion (extracellular to periplasm)
   D-Ribose [extracellular space] <=> D-Ribose [periplasm]

53. Sulfate transport via diffusion (extracellular to periplasm)
   Sulfate [extracellular space] <=> Sulfate [periplasm]
   Genes: WP_062323104.1

54. Sucrose transport transport via diffusion (extracellular to periplasm)
   Sucrose [extracellular space] <=> Sucrose [periplasm]

55. Trehalose transport via diffusion (extracellular to periplasm)
   Trehalose [extracellular space] <=> Trehalose [periplasm]

56. L-valine transport via diffusion (extracellular to periplasm)
   L-Valine [extracellular space] <=> L-Valine [periplasm]
   Genes: WP_062323104.1

57. D-xylose transport via diffusion (extracellular to periplasm)
   D-Xylose [extracellular space] <=> D-Xylose [periplasm]

58. L-xylulose transport via diffusion (extracellular to periplasm)
   L-Xylulose [extracellular space] <=> L-Xylulose [periplasm]

59. Zinc (Zn+2) transport via diffusion (extracellular to periplasm)
   Zinc [extracellular space] <=> Zinc [periplasm]
   Genes: WP_062323104.1

Subsystem: Transport, Outer Membrane Porin